# Cd302
Organism: Rattus norvegicus (translated from human by orthology)
Evidence: text mining, prediction, high-throughput screens or automatic expansion of pathway diagrams; not curated as such by hand
Identifier: A0A8I6ARA5

Text-mined or predicted regulation:
1. Transcription factors without a cited paper, each regulates transcription of Cd302: A6K7B1, Foxa1 [ENCODE-proximal]